One subsystem of 67829.4 (emmamglass/ProbioticsAndWomensHealth), a genome-scale metabolic model of Citrobacter murliniae: 5 reactions and 4 genes.
The model file names no subsystems; reactions are grouped by the subsystem or pathway that their identifiers have in BiGG, VMH, KEGG or MetaCyc, so a group may be only a fragment of its pathway.
The model names genes by KEGG entries, such as cfq:C2U38_12930. These are probably homologs, not this organism's own genes.

1. toluene monooxygenase (pWW0), EC 1.14.15.-
   m-Xylene + NADH + O2 + H+ → 3-methylbenzylalcohol + H2O + NAD  (cytosol)
   Genes: ag:AAA26027

2. toluene monooxygenase (pWW0), EC 1.14.15.-
   p-Xylene + NADH + O2 + H+ → 4-Tolylcarbinol + H2O + NAD  (cytosol)
   Genes: ag:AAA26027

3. rxn03742, EC 1.14.15.-
   o-Xylene + NADH + O2 + H+ → 2-Methylbenzyl alcohol + H2O + NAD  (cytosol)
   Genes: ag:AAA26027

4. 2-Hydroxy-5-Methyl-Cis,Cis-Muconate 2-Oxo-5-Methyl-Cis-Muconate Isomerase, EC 5.3.2.-
   2-Hydroxy-5-methyl-cis,cis-muconate ⇌ 2-Oxo-5-methyl-cis-muconate  (cytosol)
   Genes: cfq:C2U38_12930 or cfq:C2U38_11970

5. Propanal:Nad+ Oxidoreductase (Coa-Acylating), EC 1.2.1.-, 1.2.1.87
   NAD + CoA + Propanal ⇌ NADH + H+ + Propionyl-CoA  (cytosol)
   Genes: cpot:FOB25_20470

Genes: ag:AAA26027, cfq:C2U38_12930, cfq:C2U38_11970, cpot:FOB25_20470

Subsystem: Xylene degradation